A KEGG organism pathway
Organism: Agathobacter rectalis ATCC 33656 (Prokaryotes > Bacteria > Clostridia > Agathobacter)
Derived from the reference map by orthology, which does not show that the pathway is active here.

[Interactions and regulation (reference wiring, genes placed by orthology)]
- beta-Lactam antibiotics inhibits EUBREC_0703 [mrcA] and EUBREC_1742 [mrdA].
- beta-Lactam antibiotics indirectly activates EUBREC_0981 [oppA] group (EUBREC_0981 [oppA], EUBREC_0977 [oppB], EUBREC_0978 [oppC], EUBREC_0979 [oppD], EUBREC_0980 [oppF]).
- beta-Lactam antibiotics activates EUBREC_3296 [blaR1].
- EUBREC_3296 [blaR1] inhibits EUBREC_3297 [blaI].

[Genes]
- EUBREC_0981: hypothetical protein [K15580]
- EUBREC_0977: hypothetical protein [K15581]
- EUBREC_0978: hypothetical protein [K15582]
- EUBREC_0979: hypothetical protein [K15583]
- EUBREC_0980: oligopeptide/dipeptide ABC transporter, ATPase subunit [K10823]
- EUBREC_3296: methicillin-resistance MecR1 regulatory protein [K02172]
- EUBREC_3297: Hypothetical protein [K02171]
- EUBREC_0703: Glycosyltransferase Family 51 candidate bifunctional family GT51 b-glycosyltransferase/PBP transpeptidase (candidate murein polymerase) [K05366; EC 2.4.99.28, 3.4.16.4]
- EUBREC_1742: peptidoglycan glycosyltransferase [K05515; EC 3.4.16.4]

This pathway is beta-Lactam resistance - Agathobacter rectalis ATCC 33656.
KEGG pathway ere01501
Class: Human Diseases > Drug resistance: antimicrobial
